Microbacterium foliorum NRRL B-24224

Carbohydrate-active enzymes of this genome, by CAZy family (locus or protein name [GenBank protein]).
Taxonomy ID: 104336
Lineage: cellular organisms; Bacteria; Bacillati; Actinomycetota; Actinomycetes; Micrococcales; Microbacteriaceae; Microbacterium
Glycoside Hydrolases (GH) in 60 proteins; GlycosylTransferases (GT) in 39 proteins; Polysaccharide Lyases (PL) in 4 proteins; Carbohydrate Esterases (CE) in 2 proteins; Carbohydrate-Binding Modules (CBM) in 10 proteins

GH1 (2): DXT68_11725 [AXL12733.1]; DXT68_02060 [AXL11057.1]
GH3 (9): DXT68_09955 [AXL13821.1]; DXT68_13890 [AXL13899.1]; DXT68_14260 [AXL13168.1]; DXT68_00880 [AXL10854.1]; DXT68_02890 (fragment) [AXL13679.1]; DXT68_03105 [AXL11231.1]; DXT68_01980 [AXL11042.1]; DXT68_02405 [AXL11114.1]; DXT68_03950 [AXL11381.1]
GH5 (1): DXT68_15600 [AXL13396.1]
GH8 (1): DXT68_06510 [AXL11826.1]
GH13 (4): DXT68_16080 [AXL13477.1]; DXT68_07730 [AXL12038.1]; DXT68_02020 [AXL11049.1]; DXT68_03540 (TreY) [AXL11303.1]
GH15 (2): DXT68_16490 [AXL13542.1]; DXT68_12860 [AXL12924.1]
GH20 (2): DXT68_04710 [AXL11514.1]; DXT68_04755 [AXL11523.1]
GH29 (1): DXT68_02935 [AXL11203.1]
GH30+CBM13 (1): DXT68_14875 [AXL13272.1]
GH31 (1): DXT68_04660 [AXL11507.1]
GH32 (4): DXT68_01490 [AXL13640.1]; DXT68_14110 [AXL13141.1]; DXT68_14100 [AXL13903.1]; DXT68_14160 [AXL13150.1]
GH35 (2): DXT68_05140 [AXL11588.1]; DXT68_01405 [AXL10946.1]
GH36 (1): DXT68_16010 [AXL13466.1]
GH38 (2): DXT68_16500 [AXL13544.1]; DXT68_15590 [AXL13394.1]
GH39 (1): DXT68_13300 [AXL13007.1]
GH42 (3): DXT68_16030 [AXL13469.1]; DXT68_14775 [AXL13254.1]; DXT68_01775 [AXL11004.1]
GH43 (2): DXT68_14900 [AXL13276.1]; DXT68_14905 [AXL13277.1]
GH43+CBM91 (1): DXT68_02920 [AXL13680.1]
GH51 (1): DXT68_14940 [AXL13283.1]
GH53+CBM61 (1): DXT68_01800 [AXL11009.1]
GH65 (1): DXT68_12740 [AXL12907.1]
GH92 (1): DXT68_15620 [AXL13400.1]
GH114 (1): DXT68_13970 [AXL13115.1]
GH127 (2): DXT68_14840 [AXL13265.1]; DXT68_01260 [AXL10923.1]
GH146 (1): DXT68_01215 [AXL13630.1]
GH154 (1): DXT68_14560 [AXL13219.1]
GH172 (1): DXT68_15640 [AXL13403.1]
GH183 (1): DXT68_15670 [AXL13408.1]
GH184 (1): DXT68_12760 [AXL12911.1]
GH193 (1): DXT68_13010 [AXL12951.1]
GHnc (1): DXT68_07695 [AXL13780.1]
GT2 (21): DXT68_04430 [AXL11463.1]; DXT68_01315 [AXL10932.1]; DXT68_13275 [AXL13880.1]; DXT68_06000 [AXL11740.1]; DXT68_13560 [AXL13050.1]; DXT68_02655 [AXL11156.1]; DXT68_06040 [AXL11747.1]; DXT68_06025 [AXL11745.1]; DXT68_02660 [AXL11157.1]; DXT68_06015 [AXL11743.1]; DXT68_05940 [AXL13738.1]; DXT68_01650 [AXL10984.1]; DXT68_13270 [AXL13002.1]; DXT68_06080 [AXL11753.1]; DXT68_06525 [AXL13755.1]; DXT68_07945 [AXL12074.1]; DXT68_02675 [AXL11160.1]; DXT68_06030 [AXL13742.1]; DXT68_06500 [AXL11824.1]; DXT68_06105 [AXL11758.1]; DXT68_05565 [AXL11663.1]
GT4 (8): DXT68_15565 [AXL13938.1]; DXT68_02740 [AXL13675.1]; DXT68_15570 [AXL13390.1]; DXT68_08870 [AXL12237.1]; DXT68_01630 [AXL10980.1]; DXT68_09430 (GlgA) [AXL12338.1]; DXT68_02735 [AXL13674.1]; DXT68_06965 [AXL13766.1]
GT20 (1): DXT68_07225 [AXL11951.1]
GT28 (1): DXT68_10515 [AXL12529.1]
GT39 (1): DXT68_11775 [AXL12742.1]
GT51 (1): DXT68_12670 [AXL12896.1]
GT94 (1): DXT68_02665 [AXL11158.1]
GT119 (2): DXT68_10520 (FtsW) [AXL12530.1]; DXT68_00140 [AXL10727.1]
GT130 (1): DXT68_13290 [AXL13005.1]
GTnc (2): DXT68_05985 [AXL11738.1]; DXT68_06020 [AXL11744.1]
PL11 (1): DXT68_15370 [AXL13353.1]
PL33 (1): DXT68_14565 [AXL13220.1]
PL42 (1): DXT68_02925 [AXL11201.1]
CE9 (1): DXT68_04750 (NagA) [AXL11522.1]
CE12+PL11 (1): DXT68_03165 [AXL13686.1]
CBM48+GH13 (4): DXT68_03545 (GlgX) [AXL11304.1]; DXT68_03535 (TreZ) [AXL11302.1]; DXT68_07735 (GlgX) [AXL12039.1]; DXT68_07725 [AXL12037.1]
CBM50 (1): DXT68_11120 [AXL12629.1]
CBM50+CBM50+CBM50+GH184 (1): DXT68_10575 [AXL13830.1]
CBM67+GH78 (1): DXT68_14255 [AXL13167.1]